Organism: Streptomyces ficellus. Proteins placed by automatic annotation (unreviewed entries).

Sub-pathway: N-formimidoyl-L-glutamate from L-histidine
Step 1 of 3: histidine ammonia-lyase (EC 4.3.1.3). Genes: hutH (EIZ62_11880, A0A6I6FFX6)
  L-histidine = trans-urocanate + NH4(+) [RHEA:21232]
Step 2 of 3: urocanate hydratase (EC 4.2.1.49). Genes: hutU (EIZ62_19985, A0A6I6F981)
  4-imidazolone-5-propanoate = trans-urocanate + H2O [RHEA:13101]
Step 3 of 3: imidazolonepropionase (EC 3.5.2.7). Genes: hutI (EIZ62_20000, A0A6I6FXJ3)
  4-imidazolone-5-propanoate + H2O = N-formimidoyl-L-glutamate [RHEA:23660]

Pathway: L-histidine degradation into L-glutamate (amino-acid degradation) in Streptomyces ficellus.
